Thiamine diphosphate biosynthesis in Pseudomonas azotoformans

Class: Cofactor biosynthesis. Proteins placed by automatic annotation (unreviewed entries).

Sub-pathway: thiamine phosphate from 4-amino-2-methyl-5-diphosphomethylpyrimidine and 4-methyl-5-(2-phosphoethyl)-thiazole
Step 1 of 1: thiamine phosphate synthase (EC 2.5.1.3). Genes: thiE (BLL37_27415, A0A1V2J6G4)
  4-methyl-5-(2-phosphooxyethyl)-thiazole + 4-amino-2-methyl-5-(diphosphooxymethyl)pyrimidine + H(+) = thiamine phosphate + diphosphate [RHEA:22328]
  2-[(2R,5Z)-2-carboxy-4-methylthiazol-5(2H)-ylidene]ethyl phosphate + 4-amino-2-methyl-5-(diphosphooxymethyl)pyrimidine + 2 H(+) = thiamine phosphate + CO2 + diphosphate [RHEA:47844]
  2-(2-carboxy-4-methylthiazol-5-yl)ethyl phosphate + 4-amino-2-methyl-5-(diphosphooxymethyl)pyrimidine + 2 H(+) = thiamine phosphate + CO2 + diphosphate [RHEA:47848]

Sub-pathway: thiamine diphosphate from thiamine phosphate
Step 1 of 1: thiamine-phosphate kinase (EC 2.7.4.16). Genes: thiL (BLL37_27775, A0A1V2J6P9)
  thiamine phosphate + ATP = thiamine diphosphate + ADP [RHEA:15913]

Not placed at a step:
Member: tRNA uracil 4-sulfurtransferase (EC 2.8.1.4). Genes: thiI (BLL37_17950, A0A1V2JEH4)
  [ThiI sulfur-carrier protein]-S-sulfanyl-L-cysteine + a uridine in tRNA + 2 reduced [2Fe-2S]-[ferredoxin] + ATP + H(+) = [ThiI sulfur-carrier protein]-L-cysteine + a 4-thiouridine in tRNA + 2 oxidized [2Fe-2S]-[ferredoxin] + AMP + diphosphate [RHEA:24176]
  [ThiS sulfur-carrier protein]-C-terminal Gly-Gly-AMP + S-sulfanyl-L-cysteinyl-[cysteine desulfurase] + AH2 = [ThiS sulfur-carrier protein]-C-terminal-Gly-aminoethanethioate + L-cysteinyl-[cysteine desulfurase] + A + AMP + 2 H(+) [RHEA:43340]
Member: phosphomethylpyrimidine synthase (EC 4.1.99.17). Genes: thiC (BLL37_18735, A0A1V2JEP7)
  5-amino-1-(5-phospho-beta-D-ribosyl)imidazole + S-adenosyl-L-methionine = 4-amino-2-methyl-5-(phosphooxymethyl)pyrimidine + CO + 5'-deoxyadenosine + formate + L-methionine + 3 H(+) [RHEA:24840]
Member: thiazole synthase (EC 2.8.1.10). Genes: thiG (BLL37_12455, A0A1V2JK03)
  [ThiS sulfur-carrier protein]-C-terminal-Gly-aminoethanethioate + 2-iminoacetate + 1-deoxy-D-xylulose 5-phosphate = [ThiS sulfur-carrier protein]-C-terminal Gly-Gly + 2-[(2R,5Z)-2-carboxy-4-methylthiazol-5(2H)-ylidene]ethyl phosphate + 2 H2O + H(+) [RHEA:26297]
Other members. Genes: BLL37_27410 (A0A1V2J6G5), BLL37_25980 (A0A1V2J847)
